Terpenoid backbone biosynthesis in unclassified Acidaminococcus (metagenomic species pangenome msp_1277)
Subsystem of Gut microbiome atlas model msp_1277, a genome-scale metabolic model of unclassified Acidaminococcus (metagenomic species pangenome msp_1277). It holds 15 reactions.
The model file names no subsystems; reactions are grouped by the subsystem or pathway that their identifiers have in BiGG, VMH, KEGG or MetaCyc, so a group may be only a fragment of its pathway.

1. (R)-Mevalonate:NAD+ oxidoreductase (CoA-acetylating) (rxn01500), EC 1.1.1.88
   2 NAD + CoA + Mevalonic acid ⇌ 2 NADH + 2 H+ + HMG-CoA  (cytosol)

2. ATP:(R)-mevalonate 5-phosphotransferase (rxn01607), EC 2.7.1.36
   ATP + Mevalonic acid → ADP + 5-phosphomevalonate  (cytosol)

3. ATP:(R)-5-phosphomevalonate phosphotransferase (rxn02322), EC 2.7.4.2
   ATP + 5-phosphomevalonate ⇌ ADP + 5-diphosphomevalonate  (cytosol)

4. ATP:(R)-5-diphosphomevalonate carboxy-lyase (dehydrating) (rxn00829), EC 4.1.1.33
   ATP + 5-diphosphomevalonate → ADP + Phosphate + CO2 + Isopentenyldiphosphate  (cytosol)

5. Isopentenyl-diphosphate delta3-delta2-isomerase (rxn00830), EC 5.3.3.2
   Isopentenyldiphosphate ⇌ DMAPP  (cytosol)

6. Dimethylallyl-diphosphate:isopentenyl-diphosphate (rxn01213), EC 2.5.1.1, 2.5.1.10, 2.5.1.29
   Isopentenyldiphosphate + DMAPP → PPi + Geranyldiphosphate  (cytosol)

7. Geranyl-diphosphate:isopentenyl-diphosphate geranyltrans-transferase (rxn01466), EC 2.5.1.1, 2.5.1.10, 2.5.1.29
   Isopentenyldiphosphate + Geranyldiphosphate → PPi + Farnesyldiphosphate  (cytosol)

8. trans,trans-Farnesyl-diphosphate:isopentenyl-diphosphate (rxn01486), EC 2.5.1.29
   Isopentenyldiphosphate + Farnesyldiphosphate → PPi + Geranylgeranyl diphosphate  (cytosol)

9. decaprenyl synthase (rxn10785), EC 2.5.1.91
   7 Isopentenyldiphosphate + Farnesyldiphosphate → 7 PPi + all trans Decaprenyl diphosphate  (cytosol)

10. CTP: 2-C-Methyl-D-erythritol 4-phosphate cytidylyltransferase (rxn03907), EC 2.7.7.60
   CTP + 2-C-methyl-D-erythritol4-phosphate ⇌ PPi + 4--cytidine5-diphospho-2-C-methyl-D-erythritol  (cytosol)

11. ATP: 4-(Cytidine 5'-diphospho)-2-C-methyl-D-erythritol (rxn03908), EC 2.7.1.148
   ATP + 4--cytidine5-diphospho-2-C-methyl-D-erythritol ⇌ ADP + 2-phospho-4--cytidine5-diphospho-2-C-methyl-D-erythritol  (cytosol)

12. 2-Phospho-4-(cytidine 5'-diphospho)-2-C-methyl-D-erythritol (rxn03910), EC 4.6.1.12
   CMP + 2-C-methyl-D-erythritol2-4-cyclodiphosphate → 2-phospho-4--cytidine5-diphospho-2-C-methyl-D-erythritol  (cytosol)

13. 1-Deoxy-D-xylulose-5-phosphate isomeroreductase (rxn03958), EC 1.1.1.267
   NADP + 2-C-methyl-D-erythritol4-phosphate ⇌ NADPH + H+ + 1-deoxy-D-xylulose5-phosphate  (cytosol)

14. isopentenyl-diphosphate:NAD(P)+ oxidoreductase (rxn04113), EC 1.17.1.2
   NADPH + H+ + 1-Hydroxy-2-methyl-2-butenyl 4-diphosphate → H2O + NADP + Isopentenyldiphosphate  (cytosol)

15. 1-hydroxy-2-methyl-2-(E)-butenyl 4-diphosphate reductase (dmpp) (rxn08352), EC 1.17.1.2
   NADH + H+ + 1-Hydroxy-2-methyl-2-butenyl 4-diphosphate → H2O + NAD + DMAPP  (cytosol)